Organism: Nadsonia fulvescens var. elongata DSM 6958. Proteins placed by automatic annotation (unreviewed entries).

Sub-pathway: 2-hydroxy-3-oxobutyl phosphate from D-ribulose 5-phosphate
Step 1 of 1: 3,4-dihydroxy-2-butanone-4-phosphate synthase (EC 4.1.99.12). Genes: NADFUDRAFT_71020 (A0A1E3PGK4)
  D-ribulose 5-phosphate = (2S)-2-hydroxy-3-oxobutyl phosphate + formate + H(+) [RHEA:18457]

Sub-pathway: riboflavin from 2-hydroxy-3-oxobutyl phosphate and 5-amino-6-(D-ribitylamino)uracil
Step 1 of 2: 6,7-dimethyl-8-ribityllumazine synthase (EC 2.5.1.78). Genes: NADFUDRAFT_46901 (A0A1E3PIB3)
  (2S)-2-hydroxy-3-oxobutyl phosphate + 5-amino-6-(D-ribitylamino)uracil = 6,7-dimethyl-8-(1-D-ribityl)lumazine + phosphate + 2 H2O + H(+) [RHEA:26152]

Pathway: riboflavin biosynthesis (cofactor biosynthesis) in Nadsonia fulvescens var. elongata DSM 6958.
